Glycogen biosynthesis in Asanoa hainanensis

Class: Glycan biosynthesis. Proteins placed by automatic annotation (unreviewed entries).

Member: glucose-1-phosphate adenylyltransferase (EC 2.7.7.27). Genes: glgC (SAMN05421812_101265, A0A239G7L4)
  alpha-D-glucose 1-phosphate + ATP + H(+) = ADP-alpha-D-glucose + diphosphate [RHEA:12120]
Member: maltokinase (EC 2.7.1.175). Genes: SAMN05421812_110216 (A0A239NTW6)
  D-maltose + ATP = alpha-maltose 1-phosphate + ADP + H(+) [RHEA:31915]
Other members. Genes: glgB (SAMN05421812_101263, A0A239G7N0)
